DNA replication - Staphylococcus muscae
KEGG pathway smus03030
Organism: Staphylococcus muscae (Prokaryotes > Bacteria > Bacilli > Staphylococcus)
Derived from the reference map by orthology, which does not show that the pathway is active here.
Only part of this genome's gene assignments is listed here.
Class: Genetic Information Processing > Replication and repair

[Genes]
ligA (C7J88_04240): NAD-dependent DNA ligase LigA [K01972; EC 6.5.1.2]
C7J88_07270: replicative DNA helicase [K02314; EC 5.6.2.3]
C7J88_09550: damage-inducible protein [K02314; EC 5.6.2.3]
dnaG (C7J88_02185): DNA primase [K02316; EC 2.7.7.101]
C7J88_01550: DNA polymerase I [K02335; EC 2.7.7.7]
C7J88_01495: DNA polymerase III subunit alpha [K02337; EC 2.7.7.7]
C7J88_07195: DNA polymerase III subunit beta [K02338; EC 2.7.7.7]
C7J88_02065: DNA polymerase III subunit delta [K02340; EC 2.7.7.7]
C7J88_07765: DNA polymerase III subunit delta' [K02341; EC 2.7.7.7]
C7J88_04145: DNA polymerase III subunit epsilon [K02342; EC 2.7.7.7]
C7J88_07715: DNA polymerase III subunit gamma/tau [K02343; EC 2.7.7.7]
C7J88_02760: ribonuclease H [K03469; EC 3.1.26.4]
C7J88_01085: ribonuclease HII [K03470; EC 3.1.26.4]
C7J88_00520: ribonuclease HIII [K03471; EC 3.1.26.4]
polC (C7J88_01195): PolC-type DNA polymerase III [K03763; EC 2.7.7.7]
